Organism: Bos taurus. Proteins placed by automatic annotation (unreviewed entries).

Sub-pathway: CTP from UDP
Step 2 of 2: CTP synthase (glutamine hydrolyzing) (EC 6.3.4.2). Genes: CTPS1 (A0JNE9), CTPS2 (A0A3Q1LLS1)
  UTP + L-glutamine + ATP + H2O = CTP + L-glutamate + ADP + phosphate + 2 H(+) [RHEA:26426]

Pathway: CTP biosynthesis via de novo pathway (pyrimidine metabolism) in Bos taurus.
